RFX7: predicted functional interactions
Reactome functional interaction network. Organism: Homo sapiens.

- RFX7 has a predicted functional interaction (classifier score) with RFXANK (0.88).